One subsystem of EMBL GEMs Sphingomonas mali NBRC 15500, a genome-scale metabolic model of Sphingomonas mali NBRC 15500: 133 reactions and 18 genes.
The model file names no subsystems; reactions are grouped by the subsystem or pathway that their identifiers have in BiGG, VMH, KEGG or MetaCyc, so a group may be only a fragment of its pathway.

reaction | equation | compartment | EC | gene rule | PMID
Acyl-(acyl carrier protein):phosphate acyltransferase (C12:0) | Dodecanoyl-ACP (n-C12:0ACP) + H+ + Phosphate => Acyl carrier protein + Dodecanoly-phosphate (n-C12:0) | cytosol | - | WP_066827051.1 or (WP_066583498.1 and WP_066827051.1) | -
Acyl-phosphate:glycerol-3-phosphate acyltransferase (C12:0) | Dodecanoly-phosphate (n-C12:0) + Glycerol 3-phosphate => 1-dodecanoyl-sn-glycerol 3-phosphate + H+ + Phosphate | cytosol | - | WP_066827689.1 | -
1-tetradecanoyl-sn-glycerol 3-phosphate O-acyltransferase (n-C12:0) | 1-dodecanoyl-sn-glycerol 3-phosphate + Dodecanoyl-ACP (n-C12:0ACP) => Acyl carrier protein + 1,2-didodecanoyl-sn-glycerol 3-phosphate | cytosol | 2.3.1.51 | WP_066822836.1 or WP_084250182.1 | -
CDP-diacylglycerol synthetase (n-C12:0) | CTP + H+ + 1,2-didodecanoyl-sn-glycerol 3-phosphate => CDP-1,2-didodecanoylglycerol + Diphosphate | cytosol | 2.7.7.41 | WP_066819769.1 | -
CDP-Diacylglycerol pyrophostatase (n-C12:0) | CDP-1,2-didodecanoylglycerol + H2O => CMP + 2 H+ + 1,2-didodecanoyl-sn-glycerol 3-phosphate | cytosol | 3.6.1.26 | WP_084250433.1 | -
Phosphatidylglycerol synthase (n-C12:0) | CDP-1,2-didodecanoylglycerol + Glycerol 3-phosphate => CMP + H+ + Phosphatidylglycerophosphate (didodecanoyl, n-C12:0) | cytosol | 2.7.8.5 | WP_066812266.1 | -
Phosphatidylserine syntase (n-C12:0) | CDP-1,2-didodecanoylglycerol + L-Serine => CMP + H+ + Phosphatidylserine (didodecanoyl, n-C12:0) | cytosol | 2.7.8.8 | - | -
Phosphatidylserine decarboxylase (n-C12:0) | H+ + Phosphatidylserine (didodecanoyl, n-C12:0) => CO2 + Phosphatidylethanolamine (didodecanoyl, n-C12:0) | cytosol | 4.1.1.65 | WP_066819757.1 | -
Acylphosphatase (C12:0) | Dodecanoly-phosphate (n-C12:0) + H2O => Dodecanoate (n-C12:0) + 2 H+ + Phosphate | cytosol | - | WP_066819904.1 | -
2-acyl-glycerophospho-ethanolamine acyltransferase (n-C12:0) | 2-Acyl-sn-glycero-3-phosphoethanolamine (n-C12:0) + ATP + Dodecanoate (n-C12:0) => AMP + Phosphatidylethanolamine (didodecanoyl, n-C12:0) + Diphosphate | cytosol | - | WP_066817213.1 or WP_066823553.1 | -
2-acyl-glycerophospho-glycerol acyltransferase (n-C12:0) | 2-Acyl-sn-glycero-3-phosphoglycerol (n-C12:0) + ATP + Dodecanoate (n-C12:0) => AMP + Phosphatidylglycerol (didodecanoyl, n-C12:0) + Diphosphate | cytosol | - | WP_066817213.1 or WP_066823553.1 | -
Acyl-(acyl carrier protein):phosphate acyltransferase (C14:0) | H+ + Myristoyl-ACP (n-C14:0ACP) + Phosphate => Acyl carrier protein + Tetradecanoyl-phosphate (n-C14:0) | cytosol | - | WP_066827051.1 or (WP_066583498.1 and WP_066827051.1) | -
Acyl-phosphate:glycerol-3-phosphate acyltransferase (C14:0) | Glycerol 3-phosphate + Tetradecanoyl-phosphate (n-C14:0) => 1-tetradecanoyl-sn-glycerol 3-phosphate + H+ + Phosphate | cytosol | - | WP_066827689.1 | -
1-tetradecanoyl-sn-glycerol 3-phosphate O-acyltransferase (n-C14:0) | 1-tetradecanoyl-sn-glycerol 3-phosphate + Myristoyl-ACP (n-C14:0ACP) => Acyl carrier protein + 1,2-ditetradecanoyl-sn-glycerol 3-phosphate | cytosol | 2.3.1.51 | WP_066822836.1 or WP_084250182.1 | -
CDP-diacylglycerol synthetase (n-C14:0) | CTP + H+ + 1,2-ditetradecanoyl-sn-glycerol 3-phosphate => CDP-1,2-ditetradecanoylglycerol + Diphosphate | cytosol | 2.7.7.41 | WP_066819769.1 | -
CDP-Diacylglycerol pyrophostatase (n-C14:0) | CDP-1,2-ditetradecanoylglycerol + H2O => CMP + 2 H+ + 1,2-ditetradecanoyl-sn-glycerol 3-phosphate | cytosol | 3.6.1.26 | WP_084250433.1 | -
Phosphatidylglycerol synthase (n-C14:0) | CDP-1,2-ditetradecanoylglycerol + Glycerol 3-phosphate => CMP + H+ + Phosphatidylglycerophosphate (ditetradecanoyl, n-C14:0) | cytosol | - | WP_066812266.1 | -
Phosphatidylserine syntase (n-C14:0) | CDP-1,2-ditetradecanoylglycerol + L-Serine => CMP + H+ + Phosphatidylserine (ditetradecanoyl, n-C14:0) | cytosol | - | - | -
Phosphatidylserine decarboxylase (n-C14:0) | H+ + Phosphatidylserine (ditetradecanoyl, n-C14:0) => CO2 + Phosphatidylethanolamine (ditetradecanoyl, n-C14:0) | cytosol | - | WP_066819757.1 | -
Acylphosphatase (C14:0) | H2O + Tetradecanoyl-phosphate (n-C14:0) => 2 H+ + Phosphate + Tetradecanoate (n-C14:0) | cytosol | - | WP_066819904.1 | -
2-acyl-glycerophospho-ethanolamine acyltransferase (n-C14:0) | 2-Acyl-sn-glycero-3-phosphoethanolamine (n-C14:0) + ATP + Tetradecanoate (n-C14:0) => AMP + Phosphatidylethanolamine (ditetradecanoyl, n-C14:0) + Diphosphate | cytosol | - | WP_066817213.1 or WP_066823553.1 | -
2-acyl-glycerophospho-glycerol acyltransferase (n-C14:0) | 2-Acyl-sn-glycero-3-phosphoglycerol (n-C14:0) + ATP + Tetradecanoate (n-C14:0) => AMP + Phosphatidylglycerol (ditetradecanoyl, n-C14:0) + Diphosphate | cytosol | - | WP_066817213.1 or WP_066823553.1 | -
Acyl-(acyl carrier protein):phosphate acyltransferase (C14:1) | H+ + Phosphate + Cis-tetradec-7-enoyl-[acyl-carrier protein] (n-C14:1) => Acyl carrier protein + Tetradecanoyl-phosphate (n-C14:1) | cytosol | - | WP_066827051.1 or (WP_066583498.1 and WP_066827051.1) | -
Acyl-phosphate:glycerol-3-phosphate acyltransferase (C14:1) | Glycerol 3-phosphate + Tetradecanoyl-phosphate (n-C14:1) => 1-tetradec-7-enoyl-sn-glycerol 3-phosphate + H+ + Phosphate | cytosol | - | WP_066827689.1 | -
1-tetradec-7-enoyl-sn-glycerol 3-phosphate O-acyltransferase (n-C14:1) | 1-tetradec-7-enoyl-sn-glycerol 3-phosphate + Cis-tetradec-7-enoyl-[acyl-carrier protein] (n-C14:1) => Acyl carrier protein + 1,2-ditetradec-7-enoyl-sn-glycerol 3-phosphate | cytosol | 2.3.1.51 | WP_066822836.1 or WP_084250182.1 | -
CDP-diacylglycerol synthetase (n-C14:1) | CTP + H+ + 1,2-ditetradec-7-enoyl-sn-glycerol 3-phosphate => CDP-1,2-ditetradec-7-enoylglycerol + Diphosphate | cytosol | 2.7.7.41 | WP_066819769.1 | -
CDP-Diacylglycerol pyrophostatase (n-C14:1) | CDP-1,2-ditetradec-7-enoylglycerol + H2O => CMP + 2 H+ + 1,2-ditetradec-7-enoyl-sn-glycerol 3-phosphate | cytosol | 3.6.1.26 | WP_084250433.1 | -
Phosphatidylglycerol synthase (n-C14:1) | CDP-1,2-ditetradec-7-enoylglycerol + Glycerol 3-phosphate => CMP + H+ + Phosphatidylglycerophosphate (ditetradec-7-enoyl, n-C14:1) | cytosol | - | WP_066812266.1 | -
Phosphatidylserine syntase (n-C14:1) | CDP-1,2-ditetradec-7-enoylglycerol + L-Serine => CMP + H+ + Phosphatidylserine (ditetradec-7-enoyl, n-C14:1) | cytosol | - | - | -
Phosphatidylserine decarboxylase (n-C14:1) | H+ + Phosphatidylserine (ditetradec-7-enoyl, n-C14:1) => CO2 + Phosphatidylethanolamine (ditetradec-7-enoyl, n-C14:1) | cytosol | - | WP_066819757.1 | -
Acylphosphatase (C14:1) | H2O + Tetradecanoyl-phosphate (n-C14:1) => 2 H+ + Phosphate + Tetradecenoate (n-C14:1) | cytosol | - | WP_066819904.1 | -
2-acyl-glycerophospho-ethanolamine acyltransferase (n-C14:1) | 2-Acyl-sn-glycero-3-phosphoethanolamine (n-C14:1) + ATP + Tetradecenoate (n-C14:1) => AMP + Phosphatidylethanolamine (ditetradec-7-enoyl, n-C14:1) + Diphosphate | cytosol | - | WP_066817213.1 or WP_066823553.1 | -
2-acyl-glycerophospho-glycerol acyltransferase (n-C14:1) | 2-Acyl-sn-glycero-3-phosphoglycerol (n-C14:1) + ATP + Tetradecenoate (n-C14:1) => AMP + Phosphatidylglycerol (ditetradec-7-enoyl, n-C14:1) + Diphosphate | cytosol | - | WP_066817213.1 or WP_066823553.1 | -
Acyl-(acyl carrier protein):phosphate acyltransferase (C16:0) | H+ + Palmitoyl-ACP (n-C16:0ACP) + Phosphate => Acyl carrier protein + Hexadecanoyl-phosphate (n-C16:0) | cytosol | - | WP_066827051.1 or (WP_066583498.1 and WP_066827051.1) | -
Acyl-phosphate:glycerol-3-phosphate acyltransferase (C16:0) | Glycerol 3-phosphate + Hexadecanoyl-phosphate (n-C16:0) => 1-hexadecanoyl-sn-glycerol 3-phosphate + H+ + Phosphate | cytosol | - | WP_066827689.1 | -
1-hexadecanoyl-sn-glycerol 3-phosphate O-acyltransferase (n-C16:0) | 1-hexadecanoyl-sn-glycerol 3-phosphate + Palmitoyl-ACP (n-C16:0ACP) => Acyl carrier protein + 1,2-dihexadecanoyl-sn-glycerol 3-phosphate | cytosol | 2.3.1.51 | WP_066822836.1 or WP_084250182.1 | -
CDP-diacylglycerol synthetase (n-C16:0) | CTP + H+ + 1,2-dihexadecanoyl-sn-glycerol 3-phosphate => CDP-1,2-dihexadecanoylglycerol + Diphosphate | cytosol | 2.7.7.41 | WP_066819769.1 | -
CDP-Diacylglycerol pyrophostatase (n-C16:0) | CDP-1,2-dihexadecanoylglycerol + H2O => CMP + 2 H+ + 1,2-dihexadecanoyl-sn-glycerol 3-phosphate | cytosol | 3.6.1.26 | WP_084250433.1 | -
Phosphatidylglycerol synthase (n-C16:0) | CDP-1,2-dihexadecanoylglycerol + Glycerol 3-phosphate => CMP + H+ + Phosphatidylglycerophosphate (dihexadecanoyl, n-C16:0) | cytosol | 2.7.8.5 | WP_066812266.1 | -
Phosphatidylserine syntase (n-C16:0) | CDP-1,2-dihexadecanoylglycerol + L-Serine => CMP + H+ + Phosphatidylserine (dihexadecanoyl, n-C16:0) | cytosol | 2.7.8.8 | WP_066819759.1 | -
Phosphatidylserine decarboxylase (n-C16:0) | H+ + Phosphatidylserine (dihexadecanoyl, n-C16:0) => CO2 + Phosphatidylethanolamine (dihexadecanoyl, n-C16:0) | cytosol | 4.1.1.65 | WP_066819757.1 | -
Acylphosphatase (C16:0) | H2O + Hexadecanoyl-phosphate (n-C16:0) => 2 H+ + Hexadecanoate (n-C16:0) + Phosphate | cytosol | - | WP_066819904.1 | -
2-acyl-glycerophospho-ethanolamine acyltransferase (n-C16:0) | 2-Acyl-sn-glycero-3-phosphoethanolamine (n-C16:0) + ATP + Hexadecanoate (n-C16:0) => AMP + Phosphatidylethanolamine (dihexadecanoyl, n-C16:0) + Diphosphate | cytosol | 2.3.1.40 | WP_066817213.1 or WP_066823553.1 | -
2-acyl-glycerophospho-glycerol acyltransferase (n-C16:0) | 2-Acyl-sn-glycero-3-phosphoglycerol (n-C16:0) + ATP + Hexadecanoate (n-C16:0) => AMP + Phosphatidylglycerol (dihexadecanoyl, n-C16:0) + Diphosphate | cytosol | - | WP_066817213.1 or WP_066823553.1 | -
Acyl-(acyl carrier protein):phosphate acyltransferase (C16:1) | H+ + Cis-hexadec-9-enoyl-[acyl-carrier protein] (n-C16:1) + Phosphate => Acyl carrier protein + Hexadecanoyl-phosphate (n-C16:1) | cytosol | - | WP_066827051.1 or (WP_066583498.1 and WP_066827051.1) | -
Acyl-phosphate:glycerol-3-phosphate acyltransferase (C16:1) | Glycerol 3-phosphate + Hexadecanoyl-phosphate (n-C16:1) => 1-hexadec-9-enoyl-sn-glycerol 3-phosphate + H+ + Phosphate | cytosol | - | WP_066827689.1 | -
1-hexadec-7-enoyl-sn-glycerol 3-phosphate O-acyltransferase (n-C16:1) | 1-hexadec-9-enoyl-sn-glycerol 3-phosphate + Cis-hexadec-9-enoyl-[acyl-carrier protein] (n-C16:1) => Acyl carrier protein + 1,2-dihexadec-9-enoyl-sn-glycerol 3-phosphate | cytosol | 2.3.1.51 | WP_066822836.1 or WP_084250182.1 | -
CDP-diacylglycerol synthetase (n-C16:1) | CTP + H+ + 1,2-dihexadec-9-enoyl-sn-glycerol 3-phosphate => CDP-1,2-dihexadec-9-enoylglycerol + Diphosphate | cytosol | 2.7.7.41 | WP_066819769.1 | -
CDP-Diacylglycerol pyrophostatase (n-C16:1) | CDP-1,2-dihexadec-9-enoylglycerol + H2O => CMP + 2 H+ + 1,2-dihexadec-9-enoyl-sn-glycerol 3-phosphate | cytosol | 3.6.1.26 | WP_084250433.1 | -
Phosphatidylglycerol synthase (n-C16:1) | CDP-1,2-dihexadec-9-enoylglycerol + Glycerol 3-phosphate => CMP + H+ + Phosphatidylglycerophosphate (dihexadec-9-enoyl, n-C16:1) | cytosol | 2.7.8.5 | WP_066812266.1 | -
Phosphatidylserine syntase (n-C16:1) | CDP-1,2-dihexadec-9-enoylglycerol + L-Serine => CMP + H+ + Phosphatidylserine (dihexadec-9-enoyl, n-C16:1) | cytosol | 2.7.8.8 | - | -
Phosphatidylserine decarboxylase (n-C16:1) | H+ + Phosphatidylserine (dihexadec-9-enoyl, n-C16:1) => CO2 + Phosphatidylethanolamine (dihexadec-9enoyl, n-C16:1) | cytosol | 4.1.1.65 | WP_066819757.1 | -
Acylphosphatase (C16:1) | H2O + Hexadecanoyl-phosphate (n-C16:1) => 2 H+ + Hexadecenoate (n-C16:1) + Phosphate | cytosol | - | WP_066819904.1 | -
2-acyl-glycerophospho-ethanolamine acyltransferase (n-C16:1) | 2-Acyl-sn-glycero-3-phosphoethanolamine (n-C16:1) + ATP + Hexadecenoate (n-C16:1) => AMP + Phosphatidylethanolamine (dihexadec-9enoyl, n-C16:1) + Diphosphate | cytosol | - | WP_066817213.1 or WP_066823553.1 | -
2-acyl-glycerophospho-glycerol acyltransferase (n-C16:1) | 2-Acyl-sn-glycero-3-phosphoglycerol (n-C16:1) + ATP + Hexadecenoate (n-C16:1) => AMP + Phosphatidylglycerol (dihexadec-9-enoyl, n-C16:1) + Diphosphate | cytosol | - | WP_066817213.1 or WP_066823553.1 | -
Acyl-(acyl carrier protein):phosphate acyltransferase (C18:0) | H+ + Octadecanoyl-ACP (n-C18:0ACP) + Phosphate => Acyl carrier protein + Octadecanoyl-phosphate (n-C18:0) | cytosol | - | WP_066827051.1 or (WP_066583498.1 and WP_066827051.1) | -
Acyl-phosphate:glycerol-3-phosphate acyltransferase (C18:0) | Glycerol 3-phosphate + Octadecanoyl-phosphate (n-C18:0) => 1-octadecanoyl-sn-glycerol 3-phosphate + H+ + Phosphate | cytosol | - | WP_066827689.1 | -
1-octadecanoyl-sn-glycerol 3-phosphate O-acyltransferase (n-C18:0) | 1-octadecanoyl-sn-glycerol 3-phosphate + Octadecanoyl-ACP (n-C18:0ACP) => Acyl carrier protein + 1,2-dioctadecanoyl-sn-glycerol 3-phosphate | cytosol | 2.3.1.51 | WP_066822836.1 or WP_084250182.1 | -
CDP-diacylglycerol synthetase (n-C18:0) | CTP + H+ + 1,2-dioctadecanoyl-sn-glycerol 3-phosphate => CDP-1,2-dioctadecanoylglycerol + Diphosphate | cytosol | 2.7.7.41 | WP_066819769.1 | -
CDP-Diacylglycerol pyrophostatase (n-C18:0) | CDP-1,2-dioctadecanoylglycerol + H2O => CMP + 2 H+ + 1,2-dioctadecanoyl-sn-glycerol 3-phosphate | cytosol | 3.6.1.26 | WP_084250433.1 | -
Phosphatidylglycerol synthase (n-C18:0) | CDP-1,2-dioctadecanoylglycerol + Glycerol 3-phosphate => CMP + H+ + Phosphatidylglycerophosphate (dioctadecanoyl, n-C18:0) | cytosol | 2.7.8.5 | WP_066812266.1 | -
Phosphatidylserine syntase (n-C18:0) | CDP-1,2-dioctadecanoylglycerol + L-Serine => CMP + H+ + Phosphatidylserine (dioctadecanoyl, n-C18:0) | cytosol | 2.7.8.8 | WP_066819759.1 | -
Phosphatidylserine decarboxylase (n-C18:0) | H+ + Phosphatidylserine (dioctadecanoyl, n-C18:0) => CO2 + Phosphatidylethanolamine (dioctadecanoyl, n-C18:0) | cytosol | 4.1.1.65 | WP_066819757.1 | -
Acylphosphatase (C18:0) | H2O + Octadecanoyl-phosphate (n-C18:0) => 2 H+ + Octadecanoate (n-C18:0) + Phosphate | cytosol | - | WP_066819904.1 | -
2-acyl-glycerophospho-ethanolamine acyltransferase (n-C18:0) | 2-Acyl-sn-glycero-3-phosphoethanolamine (n-C18:0) + ATP + Octadecanoate (n-C18:0) => AMP + Phosphatidylethanolamine (dioctadecanoyl, n-C18:0) + Diphosphate | cytosol | 2.3.1.40 | WP_066817213.1 or WP_066823553.1 | -
2-acyl-glycerophospho-glycerol acyltransferase (n-C18:0) | 2-Acyl-sn-glycero-3-phosphoglycerol (n-C18:0) + ATP + Octadecanoate (n-C18:0) => AMP + Phosphatidylglycerol (dioctadecanoyl, n-C18:0) + Diphosphate | cytosol | - | WP_066817213.1 or WP_066823553.1 | -
Acyl-(acyl carrier protein):phosphate acyltransferase (C18:1) | H+ + Cis-octadec-11-enoyl-[acyl-carrier protein] (n-C18:1) + Phosphate => Acyl carrier protein + Octadecanoyl-phosphate (n-C18:1) | cytosol | - | WP_066827051.1 or (WP_066583498.1 and WP_066827051.1) | -
Acyl-phosphate:glycerol-3-phosphate acyltransferase (C18:1) | Glycerol 3-phosphate + Octadecanoyl-phosphate (n-C18:1) => 1-octadec-11-enoyl-sn-glycerol 3-phosphate + H+ + Phosphate | cytosol | - | WP_066827689.1 | -
1-octadec-7-enoyl-sn-glycerol 3-phosphate O-acyltransferase (n-C18:1) | 1-octadec-11-enoyl-sn-glycerol 3-phosphate + Cis-octadec-11-enoyl-[acyl-carrier protein] (n-C18:1) => Acyl carrier protein + 1,2-dioctadec-11-enoyl-sn-glycerol 3-phosphate | cytosol | 2.3.1.51 | WP_066822836.1 or WP_084250182.1 | -
CDP-diacylglycerol synthetase (n-C18:1) | CTP + H+ + 1,2-dioctadec-11-enoyl-sn-glycerol 3-phosphate => CDP-1,2-dioctadec-11-enoylglycerol + Diphosphate | cytosol | 2.7.7.41 | WP_066819769.1 | -
CDP-Diacylglycerol pyrophostatase (n-C18:1) | CDP-1,2-dioctadec-11-enoylglycerol + H2O => CMP + 2 H+ + 1,2-dioctadec-11-enoyl-sn-glycerol 3-phosphate | cytosol | 3.6.1.26 | WP_084250433.1 | -
Phosphatidylglycerol synthase (n-C18:1) | CDP-1,2-dioctadec-11-enoylglycerol + Glycerol 3-phosphate => CMP + H+ + Phosphatidylglycerophosphate (dioctadec-11-enoyl, n-C18:1) | cytosol | 2.7.8.5 | WP_066812266.1 | -
Phosphatidylserine syntase (n-C18:1) | CDP-1,2-dioctadec-11-enoylglycerol + L-Serine => CMP + H+ + Phosphatidylserine (dioctadec-11-enoyl, n-C18:1) | cytosol | 2.7.8.8 | - | -
Phosphatidylserine decarboxylase (n-C18:1) | H+ + Phosphatidylserine (dioctadec-11-enoyl, n-C18:1) => CO2 + Phosphatidylethanolamine (dioctadec-11-enoyl, n-C18:1) | cytosol | 4.1.1.65 | WP_066819757.1 | -
Acylphosphatase (C18:1) | H2O + Octadecanoyl-phosphate (n-C18:1) => 2 H+ + Octadecenoate (n-C18:1) + Phosphate | cytosol | - | WP_066819904.1 | -
2-acyl-glycerophospho-ethanolamine acyltransferase (n-C18:1) | 2-Acyl-sn-glycero-3-phosphoethanolamine (n-C18:1) + ATP + Octadecenoate (n-C18:1) => AMP + Phosphatidylethanolamine (dioctadec-11-enoyl, n-C18:1) + Diphosphate | cytosol | - | WP_066817213.1 or WP_066823553.1 | -
2-acyl-glycerophospho-glycerol acyltransferase (n-C18:1) | 2-Acyl-sn-glycero-3-phosphoglycerol (n-C18:1) + ATP + Octadecenoate (n-C18:1) => AMP + Phosphatidylglycerol (dioctadec-11-enoyl, n-C18:1) + Diphosphate | cytosol | - | WP_066817213.1 or WP_066823553.1 | -
Lysophospholipase L2 (2-acylglycerophosphotidate, n-C12:0) | 2-dodecanoyl-sn-glycerol 3-phosphate + H2O => Dodecanoate (n-C12:0) + Glycerol 3-phosphate + 2 H+ | cytosol | 3.1.1.5 | WP_066827516.1 | -
Glycerol-3-phosphate acyltransferase (C16:0) | Glycerol 3-phosphate + Palmitoyl-ACP (n-C16:0ACP) => 1-hexadecanoyl-sn-glycerol 3-phosphate + Acyl carrier protein | cytosol | 2.3.1.15 | WP_066827590.1 | -
Glycerol-3-phosphate acyltransferase (C16:1) | Glycerol 3-phosphate + Cis-hexadec-9-enoyl-[acyl-carrier protein] (n-C16:1) => 1-hexadec-9-enoyl-sn-glycerol 3-phosphate + Acyl carrier protein | cytosol | 2.3.1.15 | WP_066827590.1 | -
Glycerol-3-phosphate acyltransferase (C18:0) | Glycerol 3-phosphate + Octadecanoyl-ACP (n-C18:0ACP) => 1-octadecanoyl-sn-glycerol 3-phosphate + Acyl carrier protein | cytosol | 2.3.1.15 | WP_066827590.1 | -
Glycerol-3-phosphate acyltransferase (C18:1) | Glycerol 3-phosphate + Cis-octadec-11-enoyl-[acyl-carrier protein] (n-C18:1) => 1-octadec-11-enoyl-sn-glycerol 3-phosphate + Acyl carrier protein | cytosol | 2.3.1.15 | WP_066827590.1 | -
Glycerol-3-phosphate dehydrogenase (NAD) | Glycerol 3-phosphate + NAD+ <=> Dihydroxyacetone phosphate + H+ + NADH | cytosol | 1.1.1.94 | WP_066827375.1 or WP_066827515.1 | -
Lysophospholipase L2 (2-acylglycerophosphotidate, n-C14:0) | 2-tetradecanoyl-sn-glycerol 3-phosphate + H2O => Glycerol 3-phosphate + 2 H+ + Tetradecanoate (n-C14:0) | cytosol | 3.1.1.5 | WP_066827516.1 | -
Lysophospholipase L2 (2-acylglycerophosphotidate, n-C14:1) | 2-tetradec-7-enoyl-sn-glycerol 3-phosphate + H2O => Glycerol 3-phosphate + 2 H+ + Tetradecenoate (n-C14:1) | cytosol | 3.1.1.5 | WP_066827516.1 | -
Lysophospholipase L2 (2-acylglycerophosphotidate, n-C16:0) | 2-hexadecanoyl-sn-glycerol 3-phosphate + H2O => Glycerol 3-phosphate + 2 H+ + Hexadecanoate (n-C16:0) | cytosol | 3.1.1.5 | WP_066827516.1 | -
Lysophospholipase L2 (2-acylglycerophosphotidate, n-C16:1) | 2-hexadec-9-enoyl-sn-glycerol 3-phosphate + H2O => Glycerol 3-phosphate + 2 H+ + Hexadecenoate (n-C16:1) | cytosol | - | WP_066827516.1 | -
Lysophospholipase L2 (2-acylglycerophosphotidate, n-C18:0) | 2-octadecanoyl-sn-glycerol 3-phosphate + H2O => Glycerol 3-phosphate + 2 H+ + Octadecanoate (n-C18:0) | cytosol | 3.1.1.5 | WP_066827516.1 | -
Lysophospholipase L2 (2-acylglycerophosphotidate, n-C18:1) | 2-octadec-11-enoyl-sn-glycerol 3-phosphate + H2O => Glycerol 3-phosphate + 2 H+ + Octadecenoate (n-C18:1) | cytosol | - | WP_066827516.1 | -
Lysophospholipase L2 (2-acylglycerophosphoethanolamine, n-C12:0) | 2-Acyl-sn-glycero-3-phosphoethanolamine (n-C12:0) + H2O => Dodecanoate (n-C12:0) + Sn-Glycero-3-phosphoethanolamine + H+ | cytosol | - | WP_066827516.1 | -
Glycerophosphodiester phosphodiesterase (Glycerophosphoethanolamine) | Sn-Glycero-3-phosphoethanolamine + H2O => Ethanolamine + Glycerol 3-phosphate + H+ | cytosol | 3.1.4.46 | WP_066827013.1 | -
Lysophospholipase L2 (2-acylglycerophosphoethanolamine, n-C14:0) | 2-Acyl-sn-glycero-3-phosphoethanolamine (n-C14:0) + H2O => Sn-Glycero-3-phosphoethanolamine + H+ + Tetradecanoate (n-C14:0) | cytosol | - | WP_066827516.1 | -
Lysophospholipase L2 (2-acylglycerophosphoethanolamine, n-C14:1) | 2-Acyl-sn-glycero-3-phosphoethanolamine (n-C14:1) + H2O => Sn-Glycero-3-phosphoethanolamine + H+ + Tetradecenoate (n-C14:1) | cytosol | - | WP_066827516.1 | -
Lysophospholipase L2 (2-acylglycerophosphoethanolamine, n-C16:0) | 2-Acyl-sn-glycero-3-phosphoethanolamine (n-C16:0) + H2O => Sn-Glycero-3-phosphoethanolamine + H+ + Hexadecanoate (n-C16:0) | cytosol | 3.1.1.5 | WP_066827516.1 | -
Lysophospholipase L2 (2-acylglycerophosphoethanolamine, n-C16:1) | 2-Acyl-sn-glycero-3-phosphoethanolamine (n-C16:1) + H2O => Sn-Glycero-3-phosphoethanolamine + H+ + Hexadecenoate (n-C16:1) | cytosol | - | WP_066827516.1 | -
Lysophospholipase L2 (2-acylglycerophosphoethanolamine, n-C18:0) | 2-Acyl-sn-glycero-3-phosphoethanolamine (n-C18:0) + H2O => Sn-Glycero-3-phosphoethanolamine + H+ + Octadecanoate (n-C18:0) | cytosol | 3.1.1.5 | WP_066827516.1 | -
Lysophospholipase L2 (2-acylglycerophosphoethanolamine, n-C18:1) | 2-Acyl-sn-glycero-3-phosphoethanolamine (n-C18:1) + H2O => Sn-Glycero-3-phosphoethanolamine + H+ + Octadecenoate (n-C18:1) | cytosol | - | WP_066827516.1 | -
Lysophospholipase L2 (2-acylglycerophosphoglycerol, n-C12:0) | 2-Acyl-sn-glycero-3-phosphoglycerol (n-C12:0) + H2O => Dodecanoate (n-C12:0) + Glycerophosphoglycerol + H+ | cytosol | - | WP_066827516.1 | -
Glycerophosphodiester phosphodiesterase (Glycerophosphoglycerol) | Glycerophosphoglycerol + H2O => Glycerol + Glycerol 3-phosphate + H+ | cytosol | 3.1.4.46 | - | -
Lysophospholipase L2 (2-acylglycerophosphoglycerol, n-C14:0) | 2-Acyl-sn-glycero-3-phosphoglycerol (n-C14:0) + H2O => Glycerophosphoglycerol + H+ + Tetradecanoate (n-C14:0) | cytosol | - | WP_066827516.1 | -
Lysophospholipase L2 (2-acylglycerophosphoglycerol, n-C14:1) | 2-Acyl-sn-glycero-3-phosphoglycerol (n-C14:1) + H2O => Glycerophosphoglycerol + H+ + Tetradecenoate (n-C14:1) | cytosol | - | WP_066827516.1 | -
Lysophospholipase L2 (2-acylglycerophosphoglycerol, n-C16:0) | 2-Acyl-sn-glycero-3-phosphoglycerol (n-C16:0) + H2O => Glycerophosphoglycerol + H+ + Hexadecanoate (n-C16:0) | cytosol | - | WP_066827516.1 | -
Lysophospholipase L2 (2-acylglycerophosphoglycerol, n-C16:1) | 2-Acyl-sn-glycero-3-phosphoglycerol (n-C16:1) + H2O => Glycerophosphoglycerol + H+ + Hexadecenoate (n-C16:1) | cytosol | - | WP_066827516.1 | -
Lysophospholipase L2 (2-acylglycerophosphoglycerol, n-C18:0) | 2-Acyl-sn-glycero-3-phosphoglycerol (n-C18:0) + H2O => Glycerophosphoglycerol + H+ + Octadecanoate (n-C18:0) | cytosol | - | WP_066827516.1 | -
Lysophospholipase L2 (2-acylglycerophosphoglycerol, n-C18:1) | 2-Acyl-sn-glycero-3-phosphoglycerol (n-C18:1) + H2O => Glycerophosphoglycerol + H+ + Octadecenoate (n-C18:1) | cytosol | - | WP_066827516.1 | -
Phosphatidylglycerol phosphate phosphatase (periplasm, n-C14:0) | H2O + Phosphatidylglycerophosphate (didodecanoyl, n-C12:0) => Phosphatidylglycerol (didodecanoyl, n-C12:0) + Phosphate | periplasm | 3.1.3.27 | - | -
Phospholipase A1 (phosphatidylglycerol, n-C12:0) (periplasm) | H2O + Phosphatidylglycerol (didodecanoyl, n-C12:0) => 2-Acyl-sn-glycero-3-phosphoglycerol (n-C12:0) + Dodecanoate (n-C12:0) + H+ | periplasm | - | - | -
Phosphatidylglycerol phosphate phosphatase (periplasm, n-C14:0) | H2O + Phosphatidylglycerophosphate (ditetradecanoyl, n-C14:0) => Phosphatidylglycerol (ditetradecanoyl, n-C14:0) + Phosphate | periplasm | - | - | -
Phospholipase A1 (phosphatidylglycerol, n-C14:0) (periplasm) | H2O + Phosphatidylglycerol (ditetradecanoyl, n-C14:0) => 2-Acyl-sn-glycero-3-phosphoglycerol (n-C14:0) + H+ + Tetradecanoate (n-C14:0) | periplasm | - | - | -
Phosphatidylglycerol phosphate phosphatase (periplasm, n-C14:1) | H2O + Phosphatidylglycerophosphate (ditetradec-7-enoyl, n-C14:1) => Phosphatidylglycerol (ditetradec-7-enoyl, n-C14:1) + Phosphate | periplasm | - | - | -
Phospholipase A1 (phosphatidylglycerol, n-C14:1) (periplasm) | H2O + Phosphatidylglycerol (ditetradec-7-enoyl, n-C14:1) => 2-Acyl-sn-glycero-3-phosphoglycerol (n-C14:1) + H+ + Tetradecenoate (n-C14:1) | periplasm | - | - | -
Phosphatidylglycerol phosphate phosphatase (periplasm, n-C16:0) | H2O + Phosphatidylglycerophosphate (dihexadecanoyl, n-C16:0) => Phosphatidylglycerol (dihexadecanoyl, n-C16:0) + Phosphate | periplasm | 3.1.3.27 | - | -
Phospholipase A1 (phosphatidylglycerol, n-C16:0) (periplasm) | H2O + Phosphatidylglycerol (dihexadecanoyl, n-C16:0) => 2-Acyl-sn-glycero-3-phosphoglycerol (n-C16:0) + H+ + Hexadecanoate (n-C16:0) | periplasm | - | - | -
Phosphatidylglycerol phosphate phosphatase (periplasm, n-C16:1) | H2O + Phosphatidylglycerophosphate (dihexadec-9-enoyl, n-C16:1) => Phosphatidylglycerol (dihexadec-9-enoyl, n-C16:1) + Phosphate | periplasm | 3.1.3.27 | - | -
Phospholipase A1 (phosphatidylglycerol, n-C16:1) (periplasm) | H2O + Phosphatidylglycerol (dihexadec-9-enoyl, n-C16:1) => 2-Acyl-sn-glycero-3-phosphoglycerol (n-C16:1) + H+ + Hexadecenoate (n-C16:1) | periplasm | - | - | -
Phosphatidylglycerol phosphate phosphatase (periplasm, n-C18:0) | H2O + Phosphatidylglycerophosphate (dioctadecanoyl, n-C18:0) => Phosphatidylglycerol (dioctadecanoyl, n-C18:0) + Phosphate | periplasm | 3.1.3.27 | - | -
Phospholipase A1 (phosphatidylglycerol, n-C18:0) (periplasm) | H2O + Phosphatidylglycerol (dioctadecanoyl, n-C18:0) => 2-Acyl-sn-glycero-3-phosphoglycerol (n-C18:0) + H+ + Octadecanoate (n-C18:0) | periplasm | - | - | -
Phosphatidylglycerol phosphate phosphatase (periplasm, n-C18:1) | H2O + Phosphatidylglycerophosphate (dioctadec-11-enoyl, n-C18:1) => Phosphatidylglycerol (dioctadec-11-enoyl, n-C18:1) + Phosphate | periplasm | 3.1.3.27 | - | -
Phospholipase A1 (phosphatidylglycerol, n-C18:1) (periplasm) | H2O + Phosphatidylglycerol (dioctadec-11-enoyl, n-C18:1) => 2-Acyl-sn-glycero-3-phosphoglycerol (n-C18:1) + H+ + Octadecenoate (n-C18:1) | periplasm | - | - | -
Phospholipase A1 (phosphatidate, n-C12:0) (periplasm) | H2O + 1,2-didodecanoyl-sn-glycerol 3-phosphate => 2-dodecanoyl-sn-glycerol 3-phosphate + Dodecanoate (n-C12:0) | periplasm | 3.1.1.32 | - | -
Phospholipase A1 (phosphatidate, n-C14:0) (periplasm) | H2O + 1,2-ditetradecanoyl-sn-glycerol 3-phosphate => 2-tetradecanoyl-sn-glycerol 3-phosphate + Tetradecanoate (n-C14:0) | periplasm | 3.1.1.32 | - | -
Phospholipase A1 (phosphatidate, n-C14:1) (periplasm) | H2O + 1,2-ditetradec-7-enoyl-sn-glycerol 3-phosphate => 2-tetradec-7-enoyl-sn-glycerol 3-phosphate + Tetradecenoate (n-C14:1) | periplasm | 3.1.1.32 | - | -
Phospholipase A1 (phosphatidate, n-C16:0) (periplasm) | H2O + 1,2-dihexadecanoyl-sn-glycerol 3-phosphate => 2-hexadecanoyl-sn-glycerol 3-phosphate + Hexadecanoate (n-C16:0) | periplasm | 3.1.1.32 | - | -
Phospholipase A1 (phosphatidate, n-C16:1) (periplasm) | H2O + 1,2-dihexadec-9-enoyl-sn-glycerol 3-phosphate => 2-hexadec-9-enoyl-sn-glycerol 3-phosphate + Hexadecenoate (n-C16:1) | periplasm | - | - | -
Phospholipase A1 (phosphatidate, n-C18:0) (periplasm) | H2O + 1,2-dioctadecanoyl-sn-glycerol 3-phosphate => 2-octadecanoyl-sn-glycerol 3-phosphate + Octadecanoate (n-C18:0) | periplasm | 3.1.1.32 | - | -
Phospholipase A1 (phosphatidate, n-C18:1) (periplasm) | H2O + 1,2-dioctadec-11-enoyl-sn-glycerol 3-phosphate => 2-octadec-11-enoyl-sn-glycerol 3-phosphate + Octadecenoate (n-C18:1) | periplasm | - | - | -
Phospholipase A1 (phosphatidylethanolamine, n-C12:0) (periplasm) | H2O + Phosphatidylethanolamine (didodecanoyl, n-C12:0) => 2-Acyl-sn-glycero-3-phosphoethanolamine (n-C12:0) + Dodecanoate (n-C12:0) + H+ | periplasm | - | - | -
Phospholipase A1 (phosphatidylethanolamine, n-C14:0) (periplasm) | H2O + Phosphatidylethanolamine (ditetradecanoyl, n-C14:0) => 2-Acyl-sn-glycero-3-phosphoethanolamine (n-C14:0) + H+ + Tetradecanoate (n-C14:0) | periplasm | - | - | -
Phospholipase A1 (phosphatidylethanolamine, n-C14:1) (periplasm) | H2O + Phosphatidylethanolamine (ditetradec-7-enoyl, n-C14:1) => 2-Acyl-sn-glycero-3-phosphoethanolamine (n-C14:1) + H+ + Tetradecenoate (n-C14:1) | periplasm | - | - | -
Phospholipase A1 (phosphatidylethanolamine, n-C16:0) (periplasm) | H2O + Phosphatidylethanolamine (dihexadecanoyl, n-C16:0) => 2-Acyl-sn-glycero-3-phosphoethanolamine (n-C16:0) + H+ + Hexadecanoate (n-C16:0) | periplasm | 3.1.1.32 | - | -
Phospholipase A1 (phosphatidylethanolamine, n-C16:1) (periplasm) | H2O + Phosphatidylethanolamine (dihexadec-9enoyl, n-C16:1) => 2-Acyl-sn-glycero-3-phosphoethanolamine (n-C16:1) + H+ + Hexadecenoate (n-C16:1) | periplasm | - | - | -
Phospholipase A1 (phosphatidylethanolamine, n-C18:0) (periplasm) | H2O + Phosphatidylethanolamine (dioctadecanoyl, n-C18:0) => 2-Acyl-sn-glycero-3-phosphoethanolamine (n-C18:0) + H+ + Octadecanoate (n-C18:0) | periplasm | 3.1.1.32 | - | -
Phospholipase A1 (phosphatidylethanolamine, n-C18:1) (periplasm) | H2O + Phosphatidylethanolamine (dioctadec-11-enoyl, n-C18:1) => 2-Acyl-sn-glycero-3-phosphoethanolamine (n-C18:1) + H+ + Octadecenoate (n-C18:1) | periplasm | - | - | -

Subsystem: Glycerophospholipid metabolism